Organism: Oryza sativa ssp. japonica
Source: MapMan bin assignment (PLAZA 5.0)

Genes assigned to this bin (1):
- LOC4327840 (vacuolar protein sorting-associated protein 28 homolog 1)

MapMan bin: Vesicle trafficking > endocytic trafficking > ESCRT-mediated sorting > ESCRT-I complex > component VPS28
Identifier: 22.4.1.1.2
Parent bin: Vesicle trafficking > endocytic trafficking > ESCRT-mediated sorting > ESCRT-I complex
